# Exopolysaccharide biosynthesis - Parabacteroides goldsteinii
KEGG pathway pgol00543
Organism: Parabacteroides goldsteinii (Prokaryotes > Bacteria > Bacteroidota > Parabacteroides)
Genes are placed on KEGG's reference pathway by orthology. The organism may not use every step.
Class: Metabolism > Glycan biosynthesis and metabolism

Genes
- K6V26_07340: glycosyltransferase family 4 protein [K03208]
- K6V26_11360: glycosyltransferase family 4 protein [K03208]
- K6V26_11370: WcaF family extracellular polysaccharide biosynthesis acetyltransferase [K03818; EC 2.3.1.-]
- K6V26_09405: polysaccharide pyruvyl transferase family protein [K16710]
- K6V26_13165: WecB/TagA/CpsF family glycosyltransferase [K02852; EC 2.4.1.180]
- K6V26_22560: MBOAT family protein [K19294]
- K6V26_09995: MBOAT family protein [K19294]
- K6V26_09190: serine acetyltransferase [K00640; EC 2.3.1.30]
- K6V26_10585: serine acetyltransferase [K00640; EC 2.3.1.30]
- K6V26_23180: serine acetyltransferase [K00640; EC 2.3.1.30]
